Lipoprotein biosynthesis (diacylglyceryl transfer) in Litorilituus lipolyticus

Class: Protein modification. Proteins placed by automatic annotation (unreviewed entries).

Member: phosphatidylglycerol--prolipoprotein diacylglyceryl transferase (EC 2.5.1.145). Genes: lgt (EPA86_06495, A0A502KXL2)
  L-cysteinyl-[prolipoprotein] + a 1,2-diacyl-sn-glycero-3-phospho-(1'-sn-glycerol) = an S-1,2-diacyl-sn-glyceryl-L-cysteinyl-[prolipoprotein] + sn-glycerol 1-phosphate + H(+) [RHEA:56712]
